A KEGG organism pathway
Organism: Pyrofollis japonicus (Prokaryotes > Archaea > Thermoproteota > Pyrofollis)
Derived from the reference map by orthology, which does not show that the pathway is active here.

Reaction sequence 1:
Step 1: D-Fructose 6-phosphate <=> D-Mannose 6-phosphate. D-Mannose 6-phosphate <=> D-Fructose 6-phosphate (R00772, EC 5.3.1.8). Catalysed by glucose/mannose-6-phosphate isomerase: PYJP_11170.
Step 2: D-Mannose 6-phosphate <=> D-Mannose 1-phosphate (R01818, EC 5.4.2.8). Catalysed by phosphomannomutase / phosphoglucomutase: glmM_2 (PYJP_13570).
Step 3: D-Mannose 1-phosphate => GDP-mannose. GTP + D-Mannose 1-phosphate <=> Diphosphate + GDP-mannose (R00885, EC 2.7.7.13). Catalysed by mannose-1-phosphate guanylyltransferase: PYJP_17100.

Further reactions:
* D-Fructose 1,6-bisphosphate => D-Fructose 6-phosphate. D-Fructose 1,6-bisphosphate + H2O <=> D-Fructose 6-phosphate + Orthophosphate (R00762, EC 3.1.3.11). Catalysed by fructose 1,6-bisphosphate aldolase/phosphatase: fbp (PYJP_19270).
* D-Fructose 1,6-bisphosphate <=> D-Glyceraldehyde 3-phosphate. D-Fructose 1,6-bisphosphate <=> Glycerone phosphate + D-Glyceraldehyde 3-phosphate (R01068, EC 4.1.2.13). Catalysed by fructose 1,6-bisphosphate aldolase/phosphatase: fbp.
* D-Glyceraldehyde 3-phosphate <=> Glycerone phosphate (R01015, EC 5.3.1.1). Catalysed by triosephosphate isomerase (TIM): tpiA (PYJP_19260).
* D-Fructose 1-phosphate <=> Glycerone phosphate + D-Glyceraldehyde (R02568, EC 4.1.2.13). Catalysed by fructose 1,6-bisphosphate aldolase/phosphatase: fbp.
* 2,4-Diketo-3-deoxy-L-fuconate => (S)-Lactate. 2,4-Diketo-3-deoxy-L-fuconate + H2O <=> (S)-Lactate + Pyruvate (R10691, EC 3.7.1.26). Catalysed by 2,4-didehydro-3-deoxy-L-rhamnonate hydrolase: PYJP_07860.
* L-Fuculose 1-phosphate => (S)-Lactaldehyde + Glycerone phosphate. L-Fuculose 1-phosphate <=> Glycerone phosphate + (S)-Lactaldehyde (R02262, EC 4.1.2.17). Catalysed by L-fuculose-phosphate aldolase: PYJP_05250.

The pathway described above: Fructose and mannose metabolism - Pyrofollis japonicus
KEGG pathway pare00051
Class: Metabolism > Carbohydrate metabolism

Modules complete in this genome:
* GDP-Man biosynthesis, Fru-6P => GDP-Man (M01000)
